Regulon: RrC405_p5 targets
Species: Raphanus raphanistrum
Database: PlantRegMap
Method: promoter scan with the factor's binding motif, no further support

Genes with the motif in their promoter (249):
RrC1187_p7, RrC547_p3, RrC10676_p1, RrC1108_p2, RrC4416_p3, RrC1432_p6, RrC13467_p1, RrC10864_p2, RrC9690_p1, RrC24840_p1, RrC9526_p1, RrC2515_p2, RrC2256_p2, RrC9702_p1, RrC3638_p1, RrC3463_p1, RrC4555_p3, RrC6092_p1, RrC8661_p1, RrC23486_p1, RrC3510_p2, RrC11019_p1, RrC1340_p2, RrC4382_p1, RrC2171_p1,
RrC8131_p3, RrC3257_p2, RrC10427_p2, RrC19095_p1, RrC9028_p1, RrC13199_p1, RrC344_p6, RrC5901_p2, RrC6061_p1, RrC3642_p3, RrC9576_p1, RrC18_p6, RrC5046_p2, RrC1477_p1, RrC4555_p4, RrC1821_p2, RrC299_p9, RrC16145_p1, RrC8283_p1, RrC497_p9, RrC1301_p3, RrC193_p4, RrC1353_p4, RrC3660_p3, RrC5900_p2,
RrC6363_p2, RrC522_p8, RrC7975_p2, RrC725_p1, RrC1599_p1, RrC13123_p1, RrC11096_p1, RrC16552_p1, RrC5162_p3, RrC2980_p2, RrC20241_p1, RrC11027_p1, RrC1811_p2, RrC17347_p3, RrC21279_p1, RrC3574_p3, RrC7258_p1, RrC1948_p4, RrC610_p7, RrC8057_p2, RrC9490_p1, RrC12202_p1, RrC2650_p2, RrC4291_p2, RrC16587_p1,
RrC118_p4, RrC8723_p1, RrC241_p4, RrC26647_p1, RrC603_p1, RrC8577_p2, RrC20965_p1, RrC8541_p1, RrC3882_p2, RrC14988_p1, RrC39036_p1, RrC7040_p1, RrC5699_p2, RrC31474_p1, RrC10074_p1, RrC7307_p1, RrC7858_p1, RrC4981_p3, RrC7559_p1, RrC19_p9, RrC7905_p1, RrC5376_p3, RrC35_p3, RrC10395_p1, RrC285_p3,
RrC13182_p1, RrC4114_p1, RrC773_p1, RrC59_p1, RrC318_p2, RrC3074_p2, RrC2634_p3, RrC17216_p2, RrC37208_p1, RrC1794_p3, RrC5088_p1, RrC5698_p2, RrC1139_p1, RrC7159_p2, RrC31_p10, RrC4805_p2, RrC21725_p1, RrC16963_p2, RrC6319_p1, RrC2670_p2, RrC22685_p1, RrC4565_p5, RrC533_p5, RrC2634_p5, RrC6039_p2,
RrC12662_p1, RrC1521_p5, RrC165_p4, RrC22898_p1, RrC2929_p4, RrC30772_p1, RrC6431_p1, RrC43291_p1, RrC5342_p1, RrC43520_p1, RrC15396_p1, RrC15781_p1, RrC5009_p2, RrC27434_p1, RrC13027_p1, RrC28070_p1, RrC16697_p1, RrC8490_p2, RrC1980_p5, RrC5061_p2, RrC22052_p1, RrC18006_p1, RrC9292_p1, RrC11522_p1, RrC6595_p3,
RrC303_p1, RrC30304_p1, RrC23550_p1, RrC438_p6, RrC277_p4, RrC7552_p1, RrC8209_p1, RrC5459_p1, RrC17125_p1, RrC8247_p1, RrC11340_p1, RrC14234_p1, RrC951_p8, RrC4320_p1, RrC1372_p3, RrC1182_p7, RrC897_p3, RrC5352_p1, RrC2152_p4, RrC13815_p1, RrC1577_p2, RrC13472_p2, RrC42878_p1, RrC4476_p2, RrC5251_p3,
RrC1843_p3, RrC746_p1, RrC2111_p1, RrC375_p3, RrC156_p4, RrC3814_p2, RrC1003_p7, RrC3458_p1, RrC130_p3, RrC7327_p2, RrC13267_p1, RrC902_p1, RrC10659_p2, RrC5812_p2, RrC730_p3, RrC19460_p1, RrC8088_p2, RrC12201_p1, RrC504_p6, RrC2093_p4, RrC2076_p2, RrC52_p7, RrC4789_p1, RrC30886_p1, RrC9907_p1,
RrC3296_p2, RrC2494_p2, RrC1617_p4, RrC8040_p1, RrC18805_p1, RrC11672_p1, RrC3553_p3, RrC1601_p2, RrC10501_p1, RrC5178_p3, RrC3836_p3, RrC170_p6, RrC1238_p2, RrC2712_p4, RrC11104_p1, RrC15544_p1, RrC14938_p1, RrC1923_p1, RrC2235_p2, RrC2028_p1, RrC10029_p1, RrC5476_p2, RrC16749_p1, RrC989_p1, RrC8459_p1,
RrC7684_p1, RrC4092_p1, RrC39587_p1, RrC511_p3, RrC22_p11, RrC187_p1, RrC2712_p5, RrC9293_p1, RrC5424_p3, RrC4591_p1, RrC22196_p1, RrC11092_p1, RrC21840_p1, RrC2642_p2, RrC20514_p1, RrC2456_p4, RrC21076_p2, RrC13731_p1, RrC8374_p1, RrC2347_p1, RrC18_p5, RrC2986_p2, RrC7858_p2, RrC9911_p1
